# Tyrosine metabolism - Mirounga angustirostris (Northern elephant seal)
KEGG pathway mano00350
Organism: Mirounga angustirostris (Northern elephant seal) (Eukaryotes > Animals > Mammals > Carnivora)
The steps and any description are KEGG's general ones. This genome's genes are matched to them by orthology.
Only part of this genome's gene assignments is listed here.
Class: Metabolism > Amino acid metabolism

Catecholamine biosynthesis, tyrosine => dopamine => noradrenaline => adrenaline (module M00042, complete in this genome):
1) L-Tyrosine => 3,4-Dihydroxy-L-phenylalanine. L-Tyrosine + Oxygen <=> 3,4-Dihydroxy-L-phenylalanine + H2O (R00731, EC 1.14.18.1). Catalysed by tyrosinase: TYR (123857604). Alternatively: Tetrahydrobiopterin + L-Tyrosine + Oxygen <=> 3,4-Dihydroxy-L-phenylalanine + Dihydrobiopterin + H2O (R01815, EC 1.14.16.2). Catalysed by tyrosine 3-monooxygenase: TH (123856330).
2) 3,4-Dihydroxy-L-phenylalanine => Dopamine. 3,4-Dihydroxy-L-phenylalanine <=> Dopamine + CO2 (R02080, EC 4.1.1.28). Catalysed by aromatic-L-amino-acid/L-tryptophan decarboxylase: DDC (123835747).
3) Dopamine => L-Noradrenaline. Dopamine + 2 Ascorbate + Oxygen <=> L-Noradrenaline + 2 Monodehydroascorbate + H2O (R02535, EC 1.14.17.1). Catalysed by dopamine beta-monooxygenase: DBH (123849273).
4) L-Noradrenaline => L-Adrenaline. S-Adenosyl-L-methionine + L-Noradrenaline <=> S-Adenosyl-L-homocysteine + L-Adrenaline (R02533, EC 2.1.1.28). Catalysed by phenylethanolamine N-methyltransferase: PNMT (123853498).

Thyroid hormone biosynthesis, tyrosine => triiodothyronine/thyroxine (module M00043, complete in this genome):
1) L-Tyrosine => 3-Iodo-L-tyrosine. Hydroiodic acid + 3-Iodo-L-tyrosine <=> Iodine + L-Tyrosine (R03539, EC 1.11.1.8). Catalysed by thyroid peroxidase: TPO (123850697).
2) 3-Iodo-L-tyrosine => 3,5-Diiodo-L-tyrosine. Hydroiodic acid + 3,5-Diiodo-L-tyrosine <=> 3-Iodo-L-tyrosine + Iodine (R03973, EC 1.11.1.8). Catalysed by thyroid peroxidase: TPO.
3) 3,5-Diiodo-L-tyrosine => Triiodothyronine. 3-Iodo-L-tyrosine + 3,5-Diiodo-L-tyrosine + Hydrogen peroxide <=> Triiodothyronine + Dehydroalanine + 2 H2O (R03953, EC 1.11.1.8). Catalysed by thyroid peroxidase: TPO.
4) From the product of step 2: 3,5-Diiodo-L-tyrosine => Thyroxine. 2 3,5-Diiodo-L-tyrosine + Hydrogen peroxide <=> Thyroxine + Dehydroalanine + 2 H2O (R03208, EC 1.11.1.8). Catalysed by thyroid peroxidase: TPO.

Tyrosine degradation, tyrosine => homogentisate (module M00044, partly present):
1) L-Tyrosine => 3-(4-Hydroxyphenyl)pyruvate. L-Tyrosine + 2-Oxoglutarate <=> 3-(4-Hydroxyphenyl)pyruvate + L-Glutamate (R00734, EC 2.6.1.1, 2.6.1.5). Catalysed by tyrosine aminotransferase: TAT (123854945); aspartate aminotransferase, mitochondrial: GOT2 (123855401). Alternatively: L-Tyrosine + H2O + Oxygen <=> 3-(4-Hydroxyphenyl)pyruvate + Ammonia + Hydrogen peroxide (R00729, EC 1.4.3.2). Catalysed by L-amino-acid oxidase: IL4I1 (123855888), 123860395.
2) 3-(4-Hydroxyphenyl)pyruvate => Homogentisate. Reaction R02521.
3) Homogentisate => 4-Maleylacetoacetate. Homogentisate + Oxygen <=> 4-Maleylacetoacetate (R02519, EC 1.13.11.5). Catalysed by homogentisate 1,2-dioxygenase: HGD (123862844).
4) 4-Maleylacetoacetate <=> 4-Fumarylacetoacetate (R03181, EC 5.2.1.2). Catalysed by maleylacetoacetate isomerase: GSTZ1 (123861821).
5) 4-Fumarylacetoacetate => Acetoacetate + Fumarate. Acetoacetate + Fumarate <=> 4-Fumarylacetoacetate + H2O (R01364, EC 3.7.1.2). Catalysed by fumarylacetoacetase: FAH (123860821).

Further reactions:
3,4-Dihydroxyphenylacetaldehyde => 3,4-Dihydroxyphenylacetate. 3,4-Dihydroxyphenylacetaldehyde + NAD+ + H2O <=> 3,4-Dihydroxyphenylacetate + NADH + H+ (R03300, EC 1.2.1.5). Catalysed by aldehyde dehydrogenase (NAD(P)+): ALDH3A1 (123853583), 123856339, 123856881.
3,4-Dihydroxyphenylacetate => Homovanillate. S-Adenosyl-L-methionine + 3,4-Dihydroxyphenylacetate <=> S-Adenosyl-L-homocysteine + Homovanillate (R03304, EC 2.1.1.6). Catalysed by catechol O-methyltransferase: COMT (123852813), 123857470.
3,4-Dihydroxyphenylacetaldehyde => 3,4-Dihydroxyphenylacetate. 3,4-Dihydroxyphenylacetaldehyde + NADP+ + H2O <=> 3,4-Dihydroxyphenylacetate + NADPH + H+ (R03302, EC 1.2.1.5). Catalysed by aldehyde dehydrogenase (NAD(P)+): ALDH3A1, 123856339, 123856881.
L-Dopachrome <=> 5,6-Dihydroxyindole-2-carboxylate (R03673, EC 5.3.3.12). Catalysed by dopachrome tautomerase: DCT (123840422).
5,6-Dihydroxyindole-2-carboxylate => 5,6-Indolequinone-2-carboxylic acid. 2 5,6-Dihydroxyindole-2-carboxylate + Oxygen <=> 2 5,6-Indolequinone-2-carboxylic acid + 2 H2O (R08965, EC 1.14.18.-). Catalysed by tyrosinase-related protein 1: TYRP1 (123849348).
5,6-Dihydroxyindole => Indole-5,6-quinone. 2 5,6-Dihydroxyindole + Oxygen <=> 2 Indole-5,6-quinone + 2 H2O (R04884, EC 1.14.18.1). Catalysed by tyrosinase: TYR.
L-Tyrosine => Tyramine. L-Tyrosine <=> Tyramine + CO2 (R00736, EC 4.1.1.28). Catalysed by aromatic-L-amino-acid/L-tryptophan decarboxylase: DDC.
Tyramine => 4-Hydroxyphenylacetaldehyde. Tyramine + H2O + Oxygen <=> 4-Hydroxyphenylacetaldehyde + Ammonia + Hydrogen peroxide (R02382, EC 1.4.3.21, 1.4.3.4). Catalysed by monoamine oxidase: 123845764, MAOB (123845772); primary-amine oxidase: 123854715.
4-Hydroxyphenylacetaldehyde <=> 4-Hydroxyphenylacetate. 4-Hydroxyphenylacetaldehyde + NAD+ + H2O <=> 4-Hydroxyphenylacetate + NADH + H+ (R02695, EC 1.2.1.5). Catalysed by aldehyde dehydrogenase (NAD(P)+): ALDH3A1, 123856339, 123856881.
3-Fumarylpyruvate => Pyruvate + Fumarate. 3-Fumarylpyruvate + H2O <=> Fumarate + Pyruvate (R01085, EC 3.7.1.5). Catalysed by acylpyruvate hydrolase: FAHD1 (123844347).
4-Hydroxyphenylacetaldehyde <=> 4-Hydroxyphenylacetate. 4-Hydroxyphenylacetaldehyde + NADP+ + H2O <=> 4-Hydroxyphenylacetate + NADPH + H+ (R02697, EC 1.2.1.5). Catalysed by aldehyde dehydrogenase (NAD(P)+): ALDH3A1, 123856339, 123856881.
L-Tyrosine => Dopaquinone. 3,4-Dihydroxy-L-phenylalanine + L-Tyrosine + Oxygen <=> Dopaquinone + 3,4-Dihydroxy-L-phenylalanine + H2O (R02078, EC 1.14.18.1). Catalysed by tyrosinase: TYR.
3-(4-Hydroxyphenyl)pyruvate <=> 2-Hydroxy-3-(4-hydroxyphenyl)propenoate (R03342, EC 5.3.2.1). Catalysed by phenylpyruvate tautomerase: MIF (123852393).
Dopamine => 3,4-Dihydroxyphenylacetaldehyde. Dopamine + H2O + Oxygen <=> 3,4-Dihydroxyphenylacetaldehyde + Ammonia + Hydrogen peroxide (R04300, EC 1.4.3.21, 1.4.3.4). Catalysed by monoamine oxidase: 123845764, MAOB; primary-amine oxidase: 123854715.
Dopamine => 3-Methoxytyramine. S-Adenosyl-L-methionine + Dopamine <=> S-Adenosyl-L-homocysteine + 3-Methoxytyramine (R04301, EC 2.1.1.6). Catalysed by catechol O-methyltransferase: COMT, 123857470.
3-Methoxytyramine => 3-Methoxy-4-hydroxyphenylacetaldehyde. 3-Methoxytyramine + H2O + Oxygen <=> 3-Methoxy-4-hydroxyphenylacetaldehyde + Hydrogen peroxide + Ammonia (R04890, EC 1.4.3.4). Catalysed by monoamine oxidase: 123845764, MAOB.
3-Methoxy-4-hydroxyphenylacetaldehyde => Homovanillate. 3-Methoxy-4-hydroxyphenylacetaldehyde + NAD+ + H2O <=> Homovanillate + NADH + H+ (R04888, EC 1.2.1.5). Catalysed by aldehyde dehydrogenase (NAD(P)+): ALDH3A1, 123856339, 123856881.
3-Methoxy-4-hydroxyphenylacetaldehyde => Homovanillate. 3-Methoxy-4-hydroxyphenylacetaldehyde + NADP+ + H2O <=> Homovanillate + NADPH + H+ (R04889, EC 1.2.1.5). Catalysed by aldehyde dehydrogenase (NAD(P)+): ALDH3A1, 123856339, 123856881.
L-Noradrenaline => 3,4-Dihydroxymandelaldehyde. L-Noradrenaline + H2O + Oxygen <=> 3,4-Dihydroxymandelaldehyde + Ammonia + Hydrogen peroxide (R02532, EC 1.4.3.4). Catalysed by monoamine oxidase: 123845764, MAOB.
3,4-Dihydroxymandelaldehyde <=> 3,4-Dihydroxymandelate. 3,4-Dihydroxymandelaldehyde + NAD+ + H2O <=> 3,4-Dihydroxymandelate + NADH + H+ (R04882, EC 1.2.1.5). Catalysed by aldehyde dehydrogenase (NAD(P)+): ALDH3A1, 123856339, 123856881.
3,4-Dihydroxymandelate <=> 3-Methoxy-4-hydroxymandelate. S-Adenosyl-L-methionine + 3,4-Dihydroxymandelate <=> S-Adenosyl-L-homocysteine + 3-Methoxy-4-hydroxymandelate (R04887, EC 2.1.1.6). Catalysed by catechol O-methyltransferase: COMT, 123857470.
3,4-Dihydroxymandelaldehyde <=> 3,4-Dihydroxymandelate. 3,4-Dihydroxymandelaldehyde + NADP+ + H2O <=> 3,4-Dihydroxymandelate + NADPH + H+ (R04883, EC 1.2.1.5). Catalysed by aldehyde dehydrogenase (NAD(P)+): ALDH3A1, 123856339, 123856881.
L-Noradrenaline => L-Normetanephrine. S-Adenosyl-L-methionine + L-Noradrenaline <=> S-Adenosyl-L-homocysteine + L-Normetanephrine (R02534, EC 2.1.1.6). Catalysed by catechol O-methyltransferase: COMT, 123857470.
L-Normetanephrine => 3-Methoxy-4-hydroxyphenylglycolaldehyde. L-Normetanephrine + H2O + Oxygen <=> 3-Methoxy-4-hydroxyphenylglycolaldehyde + Ammonia + Hydrogen peroxide (R04893, EC 1.4.3.4). Catalysed by monoamine oxidase: 123845764, MAOB.
3-Methoxy-4-hydroxyphenylglycolaldehyde => 3-Methoxy-4-hydroxymandelate. 3-Methoxy-4-hydroxyphenylglycolaldehyde + NAD+ + H2O <=> 3-Methoxy-4-hydroxymandelate + NADH + H+ (R04891, EC 1.2.1.5). Catalysed by aldehyde dehydrogenase (NAD(P)+): ALDH3A1, 123856339, 123856881.
3-Methoxy-4-hydroxyphenylglycolaldehyde => 3-Methoxy-4-hydroxymandelate. 3-Methoxy-4-hydroxyphenylglycolaldehyde + NADP+ + H2O <=> 3-Methoxy-4-hydroxymandelate + NADPH + H+ (R04892, EC 1.2.1.5). Catalysed by aldehyde dehydrogenase (NAD(P)+): ALDH3A1, 123856339, 123856881.
L-Adrenaline => 3,4-Dihydroxymandelaldehyde. L-Adrenaline + H2O + Oxygen <=> 3,4-Dihydroxymandelaldehyde + Methylamine + Hydrogen peroxide (R02919, EC 1.4.3.4). Catalysed by monoamine oxidase: 123845764, MAOB.
L-Adrenaline => L-Metanephrine. S-Adenosyl-L-methionine + L-Adrenaline <=> S-Adenosyl-L-homocysteine + L-Metanephrine (R02920, EC 2.1.1.6). Catalysed by catechol O-methyltransferase: COMT, 123857470.
L-Metanephrine => 3-Methoxy-4-hydroxyphenylglycolaldehyde. L-Metanephrine + H2O + Oxygen <=> 3-Methoxy-4-hydroxyphenylglycolaldehyde + Hydrogen peroxide + Methylamine (R04894, EC 1.4.3.4). Catalysed by monoamine oxidase: 123845764, MAOB.
3,4-Dihydroxyphenylethyleneglycol <=> 3,4-Dihydroxymandelaldehyde. 3,4-Dihydroxyphenylethyleneglycol + NAD+ <=> 3,4-Dihydroxymandelaldehyde + NADH + H+ (R04880, EC 1.1.1.1). Catalysed by S-(hydroxymethyl)glutathione dehydrogenase / alcohol dehydrogenase: ADH5 (123848376); alcohol dehydrogenase 6: 123848887; alcohol dehydrogenase 4: 123848374.
3,4-Dihydroxyphenylethyleneglycol => 3-Methoxy-4-hydroxyphenylethyleneglycol. S-Adenosyl-L-methionine + 3,4-Dihydroxyphenylethyleneglycol <=> S-Adenosyl-L-homocysteine + 3-Methoxy-4-hydroxyphenylethyleneglycol (R04881, EC 2.1.1.6). Catalysed by catechol O-methyltransferase: COMT, 123857470.

Modules complete in this genome:
Thyroid hormone biosynthesis, tyrosine => triiodothyronine/thyroxine (M00043)
Catecholamine biosynthesis, tyrosine => dopamine => noradrenaline => adrenaline (M00042)
